Organism: Actinidia chinensis
Source: MapMan bin assignment (PLAZA 5.0)

Genes assigned to this bin (1):
- Actinidia15485

MapMan bin: Protein homeostasis > proteolysis > metallopeptidase activities > FtsH endopeptidase activities > FtsH plastidial protease complexes > component FtsH1/2/5/6/8
Identifier: 19.4.5.8.2.1
Parent bin: Protein homeostasis > proteolysis > metallopeptidase activities > FtsH endopeptidase activities > FtsH plastidial protease complexes
